RNA processing > RNA surveillance > mRNA deadenylation-dependent decay > mRNA decapping complex > scaffold component VCS
Brassica napus, MapMan bin assignment (PLAZA 5.0)

Identifier: 16.4.2.2.4
Parent bin: RNA processing > RNA surveillance > mRNA deadenylation-dependent decay > mRNA decapping complex

Genes assigned to this bin (4):
A05p36320, C05p54680, C05p54620, A05p36310
